Regulon: HL.SW.v1.0.G020386 targets
Species: Humulus lupulus
Database: PlantRegMap
Method: promoter scan with the factor's binding motif, no further support

Genes with the motif in their promoter (723):
HL.SW.v1.0.G000044, HL.SW.v1.0.G000129, HL.SW.v1.0.G000176, HL.SW.v1.0.G000195, HL.SW.v1.0.G000197, HL.SW.v1.0.G000228, HL.SW.v1.0.G000263, HL.SW.v1.0.G000326, HL.SW.v1.0.G000368, HL.SW.v1.0.G000454, HL.SW.v1.0.G000509, HL.SW.v1.0.G000539, HL.SW.v1.0.G000574, HL.SW.v1.0.G000579, HL.SW.v1.0.G000611, HL.SW.v1.0.G000635, HL.SW.v1.0.G000698, HL.SW.v1.0.G000749, HL.SW.v1.0.G000878, HL.SW.v1.0.G000898, HL.SW.v1.0.G000912, HL.SW.v1.0.G000932, HL.SW.v1.0.G000943, HL.SW.v1.0.G000958, HL.SW.v1.0.G001010,
HL.SW.v1.0.G001128, HL.SW.v1.0.G001171, HL.SW.v1.0.G001229, HL.SW.v1.0.G001263, HL.SW.v1.0.G001451, HL.SW.v1.0.G001491, HL.SW.v1.0.G001563, HL.SW.v1.0.G001769, HL.SW.v1.0.G001787, HL.SW.v1.0.G001817, HL.SW.v1.0.G001908, HL.SW.v1.0.G002256, HL.SW.v1.0.G002302, HL.SW.v1.0.G002360, HL.SW.v1.0.G002442, HL.SW.v1.0.G002482, HL.SW.v1.0.G002493, HL.SW.v1.0.G002548, HL.SW.v1.0.G002593, HL.SW.v1.0.G002595, HL.SW.v1.0.G002886, HL.SW.v1.0.G003054, HL.SW.v1.0.G003082, HL.SW.v1.0.G003109, HL.SW.v1.0.G003120,
HL.SW.v1.0.G003177, HL.SW.v1.0.G003198, HL.SW.v1.0.G003229, HL.SW.v1.0.G003403, HL.SW.v1.0.G003486, HL.SW.v1.0.G003497, HL.SW.v1.0.G003515, HL.SW.v1.0.G003570, HL.SW.v1.0.G003575, HL.SW.v1.0.G003641, HL.SW.v1.0.G003680, HL.SW.v1.0.G003681, HL.SW.v1.0.G003759, HL.SW.v1.0.G003852, HL.SW.v1.0.G003911, HL.SW.v1.0.G003934, HL.SW.v1.0.G003975, HL.SW.v1.0.G004030, HL.SW.v1.0.G004108, HL.SW.v1.0.G004113, HL.SW.v1.0.G004147, HL.SW.v1.0.G004239, HL.SW.v1.0.G004249, HL.SW.v1.0.G004305, HL.SW.v1.0.G004336,
HL.SW.v1.0.G004413, HL.SW.v1.0.G004449, HL.SW.v1.0.G004479, HL.SW.v1.0.G004601, HL.SW.v1.0.G004708, HL.SW.v1.0.G004754, HL.SW.v1.0.G004761, HL.SW.v1.0.G004763, HL.SW.v1.0.G004809, HL.SW.v1.0.G004881, HL.SW.v1.0.G004908, HL.SW.v1.0.G004978, HL.SW.v1.0.G004985, HL.SW.v1.0.G005032, HL.SW.v1.0.G005182, HL.SW.v1.0.G005242, HL.SW.v1.0.G005255, HL.SW.v1.0.G005421, HL.SW.v1.0.G005683, HL.SW.v1.0.G005725, HL.SW.v1.0.G005729, HL.SW.v1.0.G005742, HL.SW.v1.0.G005808, HL.SW.v1.0.G005824, HL.SW.v1.0.G005838,
HL.SW.v1.0.G005901, HL.SW.v1.0.G005974, HL.SW.v1.0.G006017, HL.SW.v1.0.G006110, HL.SW.v1.0.G006238, HL.SW.v1.0.G006318, HL.SW.v1.0.G006319, HL.SW.v1.0.G006555, HL.SW.v1.0.G006568, HL.SW.v1.0.G006761, HL.SW.v1.0.G006881, HL.SW.v1.0.G006905, HL.SW.v1.0.G007135, HL.SW.v1.0.G007147, HL.SW.v1.0.G007151, HL.SW.v1.0.G007490, HL.SW.v1.0.G007554, HL.SW.v1.0.G007769, HL.SW.v1.0.G007871, HL.SW.v1.0.G007872, HL.SW.v1.0.G007956, HL.SW.v1.0.G008112, HL.SW.v1.0.G008117, HL.SW.v1.0.G008186, HL.SW.v1.0.G008275,
HL.SW.v1.0.G008367, HL.SW.v1.0.G008399, HL.SW.v1.0.G008473, HL.SW.v1.0.G008637, HL.SW.v1.0.G008646, HL.SW.v1.0.G008713, HL.SW.v1.0.G008774, HL.SW.v1.0.G008775, HL.SW.v1.0.G008973, HL.SW.v1.0.G009215, HL.SW.v1.0.G009223, HL.SW.v1.0.G009234, HL.SW.v1.0.G009313, HL.SW.v1.0.G009372, HL.SW.v1.0.G009400, HL.SW.v1.0.G009519, HL.SW.v1.0.G009557, HL.SW.v1.0.G009589, HL.SW.v1.0.G009739, HL.SW.v1.0.G009824, HL.SW.v1.0.G009881, HL.SW.v1.0.G010025, HL.SW.v1.0.G010051, HL.SW.v1.0.G010155, HL.SW.v1.0.G010166,
HL.SW.v1.0.G010291, HL.SW.v1.0.G010331, HL.SW.v1.0.G010546, HL.SW.v1.0.G010547, HL.SW.v1.0.G010556, HL.SW.v1.0.G010643, HL.SW.v1.0.G010727, HL.SW.v1.0.G010754, HL.SW.v1.0.G010756, HL.SW.v1.0.G010769, HL.SW.v1.0.G010773, HL.SW.v1.0.G011161, HL.SW.v1.0.G011419, HL.SW.v1.0.G011453, HL.SW.v1.0.G011711, HL.SW.v1.0.G011716, HL.SW.v1.0.G011736, HL.SW.v1.0.G011854, HL.SW.v1.0.G011953, HL.SW.v1.0.G011968, HL.SW.v1.0.G011993, HL.SW.v1.0.G012087, HL.SW.v1.0.G012096, HL.SW.v1.0.G012112, HL.SW.v1.0.G012181,
HL.SW.v1.0.G012221, HL.SW.v1.0.G012320, HL.SW.v1.0.G012334, HL.SW.v1.0.G012354, HL.SW.v1.0.G012362, HL.SW.v1.0.G012364, HL.SW.v1.0.G012371, HL.SW.v1.0.G012537, HL.SW.v1.0.G012579, HL.SW.v1.0.G012639, HL.SW.v1.0.G012680, HL.SW.v1.0.G012714, HL.SW.v1.0.G012753, HL.SW.v1.0.G012796, HL.SW.v1.0.G012809, HL.SW.v1.0.G012857, HL.SW.v1.0.G013089, HL.SW.v1.0.G013125, HL.SW.v1.0.G013183, HL.SW.v1.0.G013206, HL.SW.v1.0.G013232, HL.SW.v1.0.G013241, HL.SW.v1.0.G013387, HL.SW.v1.0.G013470, HL.SW.v1.0.G013575,
HL.SW.v1.0.G013695, HL.SW.v1.0.G013804, HL.SW.v1.0.G013912, HL.SW.v1.0.G013945, HL.SW.v1.0.G013948, HL.SW.v1.0.G013963, HL.SW.v1.0.G014057, HL.SW.v1.0.G014102, HL.SW.v1.0.G014105, HL.SW.v1.0.G014156, HL.SW.v1.0.G014238, HL.SW.v1.0.G014272, HL.SW.v1.0.G014343, HL.SW.v1.0.G014390, HL.SW.v1.0.G014398, HL.SW.v1.0.G014428, HL.SW.v1.0.G014469, HL.SW.v1.0.G014475, HL.SW.v1.0.G014546, HL.SW.v1.0.G014559, HL.SW.v1.0.G014650, HL.SW.v1.0.G014803, HL.SW.v1.0.G015038, HL.SW.v1.0.G015046, HL.SW.v1.0.G015075,
HL.SW.v1.0.G015094, HL.SW.v1.0.G015102, HL.SW.v1.0.G015157, HL.SW.v1.0.G015286, HL.SW.v1.0.G015573, HL.SW.v1.0.G015640, HL.SW.v1.0.G015687, HL.SW.v1.0.G015709, HL.SW.v1.0.G015749, HL.SW.v1.0.G015776, HL.SW.v1.0.G015895, HL.SW.v1.0.G015925, HL.SW.v1.0.G015987, HL.SW.v1.0.G016220, HL.SW.v1.0.G016383, HL.SW.v1.0.G016387, HL.SW.v1.0.G016541, HL.SW.v1.0.G016696, HL.SW.v1.0.G016870, HL.SW.v1.0.G016880, HL.SW.v1.0.G016952, HL.SW.v1.0.G016987, HL.SW.v1.0.G016993, HL.SW.v1.0.G017000, HL.SW.v1.0.G017054,
HL.SW.v1.0.G017097, HL.SW.v1.0.G017167, HL.SW.v1.0.G017200, HL.SW.v1.0.G017201, HL.SW.v1.0.G017278, HL.SW.v1.0.G017308, HL.SW.v1.0.G017506, HL.SW.v1.0.G017577, HL.SW.v1.0.G017586, HL.SW.v1.0.G017697, HL.SW.v1.0.G017714, HL.SW.v1.0.G017727, HL.SW.v1.0.G017744, HL.SW.v1.0.G017769, HL.SW.v1.0.G017776, HL.SW.v1.0.G017824, HL.SW.v1.0.G017884, HL.SW.v1.0.G017909, HL.SW.v1.0.G017993, HL.SW.v1.0.G018080, HL.SW.v1.0.G018108, HL.SW.v1.0.G018338, HL.SW.v1.0.G018451, HL.SW.v1.0.G018484, HL.SW.v1.0.G018580,
HL.SW.v1.0.G018607, HL.SW.v1.0.G018737, HL.SW.v1.0.G018784, HL.SW.v1.0.G018868, HL.SW.v1.0.G018932, HL.SW.v1.0.G019071, HL.SW.v1.0.G019175, HL.SW.v1.0.G019231, HL.SW.v1.0.G019236, HL.SW.v1.0.G019434, HL.SW.v1.0.G019435, HL.SW.v1.0.G019444, HL.SW.v1.0.G019494, HL.SW.v1.0.G019511, HL.SW.v1.0.G019516, HL.SW.v1.0.G019517, HL.SW.v1.0.G019636, HL.SW.v1.0.G019659, HL.SW.v1.0.G019676, HL.SW.v1.0.G019785, HL.SW.v1.0.G019808, HL.SW.v1.0.G020148, HL.SW.v1.0.G020167, HL.SW.v1.0.G020319, HL.SW.v1.0.G020335,
HL.SW.v1.0.G020374, HL.SW.v1.0.G020433, HL.SW.v1.0.G020446, HL.SW.v1.0.G020551, HL.SW.v1.0.G020771, HL.SW.v1.0.G020776, HL.SW.v1.0.G020850, HL.SW.v1.0.G020864, HL.SW.v1.0.G020869, HL.SW.v1.0.G021017, HL.SW.v1.0.G021140, HL.SW.v1.0.G021172, HL.SW.v1.0.G021179, HL.SW.v1.0.G021223, HL.SW.v1.0.G021297, HL.SW.v1.0.G021323, HL.SW.v1.0.G021405, HL.SW.v1.0.G021456, HL.SW.v1.0.G021605, HL.SW.v1.0.G021718, HL.SW.v1.0.G021797, HL.SW.v1.0.G021965, HL.SW.v1.0.G022120, HL.SW.v1.0.G022244, HL.SW.v1.0.G022279,
HL.SW.v1.0.G022378, HL.SW.v1.0.G022397, HL.SW.v1.0.G022479, HL.SW.v1.0.G022544, HL.SW.v1.0.G022551, HL.SW.v1.0.G022633, HL.SW.v1.0.G022706, HL.SW.v1.0.G022741, HL.SW.v1.0.G022815, HL.SW.v1.0.G023034, HL.SW.v1.0.G023070, HL.SW.v1.0.G023149, HL.SW.v1.0.G023173, HL.SW.v1.0.G023205, HL.SW.v1.0.G023212, HL.SW.v1.0.G023256, HL.SW.v1.0.G023356, HL.SW.v1.0.G023421, HL.SW.v1.0.G023790, HL.SW.v1.0.G023860, HL.SW.v1.0.G023943, HL.SW.v1.0.G023947, HL.SW.v1.0.G024024, HL.SW.v1.0.G024064, HL.SW.v1.0.G024125,
HL.SW.v1.0.G024165, HL.SW.v1.0.G024188, HL.SW.v1.0.G024198, HL.SW.v1.0.G024220, HL.SW.v1.0.G024229, HL.SW.v1.0.G024256, HL.SW.v1.0.G024346, HL.SW.v1.0.G024426, HL.SW.v1.0.G024432, HL.SW.v1.0.G024459, HL.SW.v1.0.G024477, HL.SW.v1.0.G024531, HL.SW.v1.0.G024590, HL.SW.v1.0.G024714, HL.SW.v1.0.G024723, HL.SW.v1.0.G024750, HL.SW.v1.0.G024764, HL.SW.v1.0.G024842, HL.SW.v1.0.G025144, HL.SW.v1.0.G025167, HL.SW.v1.0.G025244, HL.SW.v1.0.G025346, HL.SW.v1.0.G025372, HL.SW.v1.0.G025475, HL.SW.v1.0.G025513,
HL.SW.v1.0.G025515, HL.SW.v1.0.G025633, HL.SW.v1.0.G025724, HL.SW.v1.0.G025732, HL.SW.v1.0.G025796, HL.SW.v1.0.G025902, HL.SW.v1.0.G025953, HL.SW.v1.0.G025954, HL.SW.v1.0.G025962, HL.SW.v1.0.G025978, HL.SW.v1.0.G025979, HL.SW.v1.0.G025983, HL.SW.v1.0.G026036, HL.SW.v1.0.G026113, HL.SW.v1.0.G026193, HL.SW.v1.0.G026203, HL.SW.v1.0.G026281, HL.SW.v1.0.G026417, HL.SW.v1.0.G026508, HL.SW.v1.0.G026549, HL.SW.v1.0.G026643, HL.SW.v1.0.G026645, HL.SW.v1.0.G026663, HL.SW.v1.0.G026687, HL.SW.v1.0.G026792,
HL.SW.v1.0.G026793, HL.SW.v1.0.G026854, HL.SW.v1.0.G026880, HL.SW.v1.0.G026894, HL.SW.v1.0.G026937, HL.SW.v1.0.G026944, HL.SW.v1.0.G026962, HL.SW.v1.0.G027174, HL.SW.v1.0.G027209, HL.SW.v1.0.G027253, HL.SW.v1.0.G027550, HL.SW.v1.0.G027592, HL.SW.v1.0.G027776, HL.SW.v1.0.G027793, HL.SW.v1.0.G027799, HL.SW.v1.0.G027801, HL.SW.v1.0.G027831, HL.SW.v1.0.G027839, HL.SW.v1.0.G027893, HL.SW.v1.0.G027901, HL.SW.v1.0.G027925, HL.SW.v1.0.G028015, HL.SW.v1.0.G028016, HL.SW.v1.0.G028112, HL.SW.v1.0.G028113,
HL.SW.v1.0.G028135, HL.SW.v1.0.G028137, HL.SW.v1.0.G028170, HL.SW.v1.0.G028345, HL.SW.v1.0.G028468, HL.SW.v1.0.G028546, HL.SW.v1.0.G028558, HL.SW.v1.0.G028628, HL.SW.v1.0.G028631, HL.SW.v1.0.G028655, HL.SW.v1.0.G028668, HL.SW.v1.0.G028698, HL.SW.v1.0.G028971, HL.SW.v1.0.G028972, HL.SW.v1.0.G029222, HL.SW.v1.0.G029237, HL.SW.v1.0.G029258, HL.SW.v1.0.G029268, HL.SW.v1.0.G029326, HL.SW.v1.0.G029512, HL.SW.v1.0.G029531, HL.SW.v1.0.G029552, HL.SW.v1.0.G029562, HL.SW.v1.0.G029564, HL.SW.v1.0.G029565,
HL.SW.v1.0.G029566, HL.SW.v1.0.G029640, HL.SW.v1.0.G029692, HL.SW.v1.0.G029713, HL.SW.v1.0.G029735, HL.SW.v1.0.G029779, HL.SW.v1.0.G029800, HL.SW.v1.0.G029853, HL.SW.v1.0.G030022, HL.SW.v1.0.G030090, HL.SW.v1.0.G030238, HL.SW.v1.0.G030291, HL.SW.v1.0.G030326, HL.SW.v1.0.G030526, HL.SW.v1.0.G030636, HL.SW.v1.0.G030694, HL.SW.v1.0.G030702, HL.SW.v1.0.G030729, HL.SW.v1.0.G030815, HL.SW.v1.0.G030906, HL.SW.v1.0.G031128, HL.SW.v1.0.G031210, HL.SW.v1.0.G031409, HL.SW.v1.0.G031493, HL.SW.v1.0.G031495,
HL.SW.v1.0.G031803, HL.SW.v1.0.G031833, HL.SW.v1.0.G031942, HL.SW.v1.0.G032003, HL.SW.v1.0.G032060, HL.SW.v1.0.G032081, HL.SW.v1.0.G032215, HL.SW.v1.0.G032263, HL.SW.v1.0.G032332, HL.SW.v1.0.G032370, HL.SW.v1.0.G032379, HL.SW.v1.0.G032464, HL.SW.v1.0.G032525, HL.SW.v1.0.G032626, HL.SW.v1.0.G032628, HL.SW.v1.0.G032635, HL.SW.v1.0.G032740, HL.SW.v1.0.G032777, HL.SW.v1.0.G032806, HL.SW.v1.0.G032896, HL.SW.v1.0.G032946, HL.SW.v1.0.G032949, HL.SW.v1.0.G033007, HL.SW.v1.0.G033119, HL.SW.v1.0.G033153,
HL.SW.v1.0.G033154, HL.SW.v1.0.G033184, HL.SW.v1.0.G033278, HL.SW.v1.0.G033284, HL.SW.v1.0.G033467, HL.SW.v1.0.G033492, HL.SW.v1.0.G033594, HL.SW.v1.0.G033595, HL.SW.v1.0.G033742, HL.SW.v1.0.G033755, HL.SW.v1.0.G033783, HL.SW.v1.0.G033808, HL.SW.v1.0.G033814, HL.SW.v1.0.G033838, HL.SW.v1.0.G033916, HL.SW.v1.0.G033947, HL.SW.v1.0.G033949, HL.SW.v1.0.G034008, HL.SW.v1.0.G034064, HL.SW.v1.0.G034080, HL.SW.v1.0.G034086, HL.SW.v1.0.G034148, HL.SW.v1.0.G034163, HL.SW.v1.0.G034357, HL.SW.v1.0.G034364,
HL.SW.v1.0.G034368, HL.SW.v1.0.G034375, HL.SW.v1.0.G034476, HL.SW.v1.0.G034495, HL.SW.v1.0.G034523, HL.SW.v1.0.G034531, HL.SW.v1.0.G034576, HL.SW.v1.0.G034599, HL.SW.v1.0.G034636, HL.SW.v1.0.G034828, HL.SW.v1.0.G034903, HL.SW.v1.0.G035105, HL.SW.v1.0.G035111, HL.SW.v1.0.G035148, HL.SW.v1.0.G035237, HL.SW.v1.0.G035272, HL.SW.v1.0.G035280, HL.SW.v1.0.G035392, HL.SW.v1.0.G035596, HL.SW.v1.0.G035642, HL.SW.v1.0.G035688, HL.SW.v1.0.G035734, HL.SW.v1.0.G035787, HL.SW.v1.0.G035802, HL.SW.v1.0.G035891,
HL.SW.v1.0.G035903, HL.SW.v1.0.G035961, HL.SW.v1.0.G036058, HL.SW.v1.0.G036120, HL.SW.v1.0.G036169, HL.SW.v1.0.G036181, HL.SW.v1.0.G036237, HL.SW.v1.0.G036539, HL.SW.v1.0.G036554, HL.SW.v1.0.G036588, HL.SW.v1.0.G036589, HL.SW.v1.0.G036633, HL.SW.v1.0.G036657, HL.SW.v1.0.G036674, HL.SW.v1.0.G036702, HL.SW.v1.0.G036704, HL.SW.v1.0.G036710, HL.SW.v1.0.G036752, HL.SW.v1.0.G036910, HL.SW.v1.0.G036925, HL.SW.v1.0.G036937, HL.SW.v1.0.G036971, HL.SW.v1.0.G037049, HL.SW.v1.0.G037102, HL.SW.v1.0.G037127,
HL.SW.v1.0.G037260, HL.SW.v1.0.G037384, HL.SW.v1.0.G037394, HL.SW.v1.0.G037402, HL.SW.v1.0.G037463, HL.SW.v1.0.G037551, HL.SW.v1.0.G037564, HL.SW.v1.0.G037627, HL.SW.v1.0.G037738, HL.SW.v1.0.G037789, HL.SW.v1.0.G037942, HL.SW.v1.0.G038008, HL.SW.v1.0.G038214, HL.SW.v1.0.G038217, HL.SW.v1.0.G038336, HL.SW.v1.0.G038382, HL.SW.v1.0.G038416, HL.SW.v1.0.G038417, HL.SW.v1.0.G038518, HL.SW.v1.0.G038549, HL.SW.v1.0.G038755, HL.SW.v1.0.G038788, HL.SW.v1.0.G038871, HL.SW.v1.0.G039043, HL.SW.v1.0.G039123,
HL.SW.v1.0.G039239, HL.SW.v1.0.G039384, HL.SW.v1.0.G039450, HL.SW.v1.0.G039471, HL.SW.v1.0.G039482, HL.SW.v1.0.G039491, HL.SW.v1.0.G039624, HL.SW.v1.0.G039753, HL.SW.v1.0.G039793, HL.SW.v1.0.G039838, HL.SW.v1.0.G039841, HL.SW.v1.0.G039873, HL.SW.v1.0.G039874, HL.SW.v1.0.G039938, HL.SW.v1.0.G040262, HL.SW.v1.0.G040345, HL.SW.v1.0.G040356, HL.SW.v1.0.G040374, HL.SW.v1.0.G040462, HL.SW.v1.0.G040545, HL.SW.v1.0.G040558, HL.SW.v1.0.G040614, HL.SW.v1.0.G040676, HL.SW.v1.0.G040767, HL.SW.v1.0.G040905,
HL.SW.v1.0.G040951, HL.SW.v1.0.G040975, HL.SW.v1.0.G041012, HL.SW.v1.0.G041057, HL.SW.v1.0.G041104, HL.SW.v1.0.G041120, HL.SW.v1.0.G041168, HL.SW.v1.0.G041170, HL.SW.v1.0.G041200, HL.SW.v1.0.G041226, HL.SW.v1.0.G041260, HL.SW.v1.0.G041353, HL.SW.v1.0.G041561, HL.SW.v1.0.G041643, HL.SW.v1.0.G041782, HL.SW.v1.0.G041790, HL.SW.v1.0.G041879, HL.SW.v1.0.G041895, HL.SW.v1.0.G041929, HL.SW.v1.0.G042080, HL.SW.v1.0.G042159, HL.SW.v1.0.G042303, HL.SW.v1.0.G042374, HL.SW.v1.0.G042392, HL.SW.v1.0.G042454,
HL.SW.v1.0.G042552, HL.SW.v1.0.G042614, HL.SW.v1.0.G042637, HL.SW.v1.0.G042677, HL.SW.v1.0.G042745, HL.SW.v1.0.G042750, HL.SW.v1.0.G042844, HL.SW.v1.0.G042945, HL.SW.v1.0.G043023, HL.SW.v1.0.G043065, HL.SW.v1.0.G043142, HL.SW.v1.0.G043159, HL.SW.v1.0.G043172, HL.SW.v1.0.G043194, HL.SW.v1.0.G043218, HL.SW.v1.0.G043287, HL.SW.v1.0.G043307, HL.SW.v1.0.G043354, HL.SW.v1.0.G043434, HL.SW.v1.0.G043436, HL.SW.v1.0.G043543, HL.SW.v1.0.G043746, HL.SW.v1.0.G043759, HL.SW.v1.0.G043779, HL.SW.v1.0.G043844,
HL.SW.v1.0.G043963, HL.SW.v1.0.G043999, HL.SW.v1.0.G044000, HL.SW.v1.0.G044033, HL.SW.v1.0.G044329, HL.SW.v1.0.G044357, HL.SW.v1.0.G044457, HL.SW.v1.0.G044674, HL.SW.v1.0.G044686, HL.SW.v1.0.G044753, HL.SW.v1.0.G044771, HL.SW.v1.0.G044778, HL.SW.v1.0.G044842, HL.SW.v1.0.G045006, HL.SW.v1.0.G045058, HL.SW.v1.0.G045075, HL.SW.v1.0.G045154, HL.SW.v1.0.G045193, HL.SW.v1.0.G045206, HL.SW.v1.0.G045256, HL.SW.v1.0.G045261, HL.SW.v1.0.G045344, HL.SW.v1.0.G045448, HL.SW.v1.0.G045449, HL.SW.v1.0.G045497,
HL.SW.v1.0.G045523, HL.SW.v1.0.G045572, HL.SW.v1.0.G045705, HL.SW.v1.0.G045706, HL.SW.v1.0.G045809, HL.SW.v1.0.G045826, HL.SW.v1.0.G045883, HL.SW.v1.0.G045974, HL.SW.v1.0.G046047, HL.SW.v1.0.G046077, HL.SW.v1.0.G046090, HL.SW.v1.0.G046096, HL.SW.v1.0.G046097, HL.SW.v1.0.G046098, HL.SW.v1.0.G046135, HL.SW.v1.0.G046239, HL.SW.v1.0.G046342, HL.SW.v1.0.G046412, HL.SW.v1.0.G046503, HL.SW.v1.0.G046565, HL.SW.v1.0.G046619, HL.SW.v1.0.G046635, HL.SW.v1.0.G046700
